# Monobactam biosynthesis - Roseinatronobacter sp. S2
KEGG pathway pbae00261
Organism: Roseinatronobacter sp. S2 (Prokaryotes > Bacteria > Alphaproteobacteria > Roseinatronobacter)
The steps and any description are KEGG's general ones. This genome's genes are matched to them by orthology.
Class: Metabolism > Biosynthesis of other secondary metabolites

[Reactions]
  L-Aspartate => 4-Phospho-L-aspartate. ATP + L-Aspartate <=> ADP + 4-Phospho-L-aspartate (R00480, EC 2.7.2.4). Catalysed by aspartate kinase: P8S53_06705, P8S53_08955.
  Sulfate => Adenylyl sulfate. ATP + Sulfate <=> Diphosphate + Adenylyl sulfate (R00529, EC 2.7.7.4). Catalysed by bifunctional enzyme CysN/CysC: cysN (P8S53_11545); sulfate adenylyltransferase subunit 2: cysD (P8S53_11550).
  Pyruvate + L-Aspartate 4-semialdehyde => (2S,4S)-4-Hydroxy-2,3,4,5-tetrahydrodipicolinate. L-Aspartate 4-semialdehyde + Pyruvate <=> (2S,4S)-4-Hydroxy-2,3,4,5-tetrahydrodipicolinate + H2O (R10147, EC 4.3.3.7). Catalysed by 4-hydroxy-tetrahydrodipicolinate synthase: dapA (P8S53_03190), P8S53_16750, P8S53_17805, P8S53_18050, P8S53_19845.
  (2S,4S)-4-Hydroxy-2,3,4,5-tetrahydrodipicolinate => 2,3,4,5-Tetrahydrodipicolinate. 2,3,4,5-Tetrahydrodipicolinate + NAD+ + H2O <=> (2S,4S)-4-Hydroxy-2,3,4,5-tetrahydrodipicolinate + NADH + H+ (R04198, EC 1.17.1.8). Catalysed by 4-hydroxy-tetrahydrodipicolinate reductase: dapB (P8S53_14970).
  (2S,4S)-4-Hydroxy-2,3,4,5-tetrahydrodipicolinate => 2,3,4,5-Tetrahydrodipicolinate. 2,3,4,5-Tetrahydrodipicolinate + NADP+ + H2O <=> (2S,4S)-4-Hydroxy-2,3,4,5-tetrahydrodipicolinate + NADPH + H+ (R04199, EC 1.17.1.8). Catalysed by 4-hydroxy-tetrahydrodipicolinate reductase: dapB.

[Other genes on the map]
  P8S53_13030: aspartate-semialdehyde dehydrogenase [K00133; EC 1.2.1.11]
